# Glycerolipid metabolism - Mycolicibacterium anyangense
KEGG pathway many00561
Organism: Mycolicibacterium anyangense (Prokaryotes > Bacteria > Actinomycetota > Mycolicibacterium)
Derived from the reference map by orthology, which does not show that the pathway is active here.
Class: Metabolism > Lipid metabolism

[Reactions]
  D-Glyceraldehyde <=> D-Glycerate. D-Glyceraldehyde + NAD+ + H2O <=> D-Glycerate + NADH + H+ (R01752, EC 1.2.1.3). Catalysed by aldehyde dehydrogenase (NAD+): MANY_01660, MANY_02130, MANY_04840, MANY_08400, MANY_14940, MANY_15860, MANY_24610, MANY_24850, MANY_32000, MANY_41320, MANY_42480, MANY_43730.
  D-Glycerate => 2-Phospho-D-glycerate. D-Glycerate + ATP <=> 2-Phospho-D-glycerate + ADP (R08572, EC 2.7.1.165). Catalysed by glycerate 2-kinase: MANY_18370.
  Glycerol <=> D-Glyceraldehyde. Glycerol + NADP+ <=> D-Glyceraldehyde + NADPH + H+ (R01041, EC 1.1.1.2). Catalysed by alcohol dehydrogenase (NADP+): adhC2 (MANY_03160).

[Modules complete in this genome]
  Acylglycerol degradation (M00098)
